A KEGG organism pathway
Organism: Mycolicibacterium pallens (Prokaryotes > Bacteria > Actinomycetota > Mycolicibacterium)
Genes are placed on KEGG's reference pathway by orthology. The organism may not use every step.

Reaction sequence 1
Step 1: Decaprenol phosphate + UDP-N-acetyl-D-glucosamine => GlcNAc-pyrophosphoryldecaprenol. UDP-N-acetyl-D-glucosamine + Decaprenol phosphate <=> UMP + GlcNAc-pyrophosphoryldecaprenol (R12075, EC 2.7.8.35). Catalysed by UDP-GlcNAc:undecaprenyl-phosphate/decaprenyl-phosphate GlcNAc-1-phosphate transferase: K0O64_21995.
Step 2: GlcNAc-pyrophosphoryldecaprenol + dTDP-L-rhamnose => Rhamnosyl-N-acetyl-glucosaminyl-decaprenyl diphosphate. dTDP-L-rhamnose + GlcNAc-pyrophosphoryldecaprenol <=> dTDP + Rhamnosyl-N-acetyl-glucosaminyl-decaprenyl diphosphate (R12077, EC 2.4.1.289). Catalysed by N-acetylglucosaminyl-diphospho-decaprenol L-rhamnosyltransferase: K0O64_07400.
Step 3: Rhamnosyl-N-acetyl-glucosaminyl-decaprenyl diphosphate + UDP-alpha-D-galactofuranose => Glycolipid 3. UDP-alpha-D-galactofuranose + Rhamnosyl-N-acetyl-glucosaminyl-decaprenyl diphosphate <=> UDP + Glycolipid 3 (R12078, EC 2.4.1.287). Catalysed by rhamnopyranosyl-N-acetylglucosaminyl-diphospho-decaprenol beta-1,3/1,4-galactofuranosyltransferase: K0O64_28045.
Step 4: Glycolipid 3 => Glycolipid 4. UDP-alpha-D-galactofuranose + Glycolipid 3 <=> UDP + Glycolipid 4 (R12079, EC 2.4.1.287). Catalysed by rhamnopyranosyl-N-acetylglucosaminyl-diphospho-decaprenol beta-1,3/1,4-galactofuranosyltransferase: K0O64_28045.
Step 5: Glycolipid 4 => Glycolipid 5. UDP-alpha-D-galactofuranose + Glycolipid 4 <=> UDP + Glycolipid 5 (R12080, EC 2.4.1.288). Catalysed by galactofuranosylgalactofuranosylrhamnosyl-N-acetylglucosaminyl-diphospho-decaprenol beta-1,5/1,6-galactofuranosyltransferase: K0O64_28200.

Further reactions
AGP + Trehalose monomycolate => mAGP. Trehalose monomycolate + AGP <=> alpha,alpha-Trehalose + mAGP (R13278, EC 2.3.1.-). Catalysed by diacylglycerol O-acyltransferase / trehalose O-mycolyltransferase / mycolyltransferase Ag85: K0O64_08340, K0O64_09100, K0O64_15890, K0O64_28175, K0O64_28180, K0O64_28675.

Other genes on the map
K0O64_28090: galactan 5-O-arabinofuranosyltransferase [K13686; EC 2.4.2.46]
K0O64_28185: hypothetical protein [K13687; EC 2.4.2.-]
aftC (K0O64_11715): arabinofuranan 3-O-arabinosyltransferase [K16647; EC 2.4.2.47]
K0O64_28100: arabinosyltransferase domain-containing protein [K11385; EC 2.4.2.-]
K0O64_28105: arabinosyltransferase domain-containing protein [K11386; EC 2.4.2.-]
K0O64_01580: alpha-(1->3)-arabinofuranosyltransferase [K16648; EC 2.4.2.-]
K0O64_07390: LCP family protein [K27775]
K0O64_28030: hypothetical protein [K22902]

The pathway described above: Arabinogalactan biosynthesis - Mycobacterium - Mycolicibacterium pallens
KEGG pathway mpae00572
Class: Metabolism > Glycan biosynthesis and metabolism

Modules complete in this genome
Galactofuranan biosynthesis, decaprenyl phosphate + UDP-GlcNAc (+ dTDP-Rha/UDP-Galf) => GL-5 (M00888)
